Organism: Citrus clementina
Source: MapMan bin assignment (PLAZA 5.0)

Genes assigned to this bin (2):
- LOC18033228 (hydroxymethylglutaryl-CoA lyase, mitochondrial)
- LOC18039868 (hydroxymethylglutaryl-CoA lyase, mitochondrial)

MapMan bin: Amino acid metabolism > degradation > branched-chain amino acid > leucine > hydroxymethylglutaryl-CoA lyase
Identifier: 4.2.7.5.2
Parent bin: Amino acid metabolism > degradation > branched-chain amino acid > leucine
